# Folate biosynthesis - Arsenophonus apicola ArsBeeUS
KEGG pathway aet00790
Organism: Arsenophonus apicola ArsBeeUS (Prokaryotes > Bacteria > Enterobacteria > Arsenophonus)
Derived from the reference map by orthology, which does not show that the pathway is active here.
Only part of this genome's gene assignments is listed here.
Class: Metabolism > Metabolism of cofactors and vitamins

Tetrahydrofolate biosynthesis, GTP => THF (module M00126, complete in this genome)
1) GTP => Formamidopyrimidine nucleoside triphosphate. GTP + H2O <=> Formamidopyrimidine nucleoside triphosphate (R00428, EC 3.5.4.16). Catalysed by GTP cyclohydrolase IA: folE (LDL57_09340).
2) Formamidopyrimidine nucleoside triphosphate => 2,5-Diaminopyrimidine nucleoside triphosphate. Formamidopyrimidine nucleoside triphosphate + H2O <=> 2,5-Diaminopyrimidine nucleoside triphosphate + Formate (R05046, EC 3.5.4.16). Catalysed by GTP cyclohydrolase IA: folE.
3) 2,5-Diaminopyrimidine nucleoside triphosphate <=> 2,5-Diamino-6-(5'-triphosphoryl-3',4'-trihydroxy-2'-oxopentyl)-amino-4-oxopyrimidine (R05048, EC 3.5.4.16). Catalysed by GTP cyclohydrolase IA: folE.
4) 2,5-Diamino-6-(5'-triphosphoryl-3',4'-trihydroxy-2'-oxopentyl)-amino-4-oxopyrimidine => 7,8-Dihydroneopterin 3'-triphosphate. 7,8-Dihydroneopterin 3'-triphosphate + H2O <=> 2,5-Diamino-6-(5'-triphosphoryl-3',4'-trihydroxy-2'-oxopentyl)-amino-4-oxopyrimidine (R04639, EC 3.5.4.16). Catalysed by GTP cyclohydrolase IA: folE.
5) 7,8-Dihydroneopterin 3'-triphosphate => Dihydroneopterin phosphate. 7,8-Dihydroneopterin 3'-triphosphate + H2O <=> Dihydroneopterin phosphate + Diphosphate (R04638, EC 3.6.1.67). Catalysed by dihydroneopterin triphosphate diphosphatase: nudB (LDL57_08715).
6) Dihydroneopterin phosphate => 7,8-Dihydroneopterin. Reaction R04621.
7) 7,8-Dihydroneopterin => 6-(Hydroxymethyl)-7,8-dihydropterin. 7,8-Dihydroneopterin <=> Glycolaldehyde + 6-(Hydroxymethyl)-7,8-dihydropterin (R03504, EC 4.1.2.25). Catalysed by 7,8-dihydroneopterin aldolase/epimerase/oxygenase: folB (LDL57_04010).
8) 6-(Hydroxymethyl)-7,8-dihydropterin => 6-Hydroxymethyl-7,8-dihydropterin diphosphate. ATP + 6-(Hydroxymethyl)-7,8-dihydropterin <=> AMP + 6-Hydroxymethyl-7,8-dihydropterin diphosphate (R03503, EC 2.7.6.3). Catalysed by 2-amino-4-hydroxy-6-hydroxymethyldihydropteridine diphosphokinase: folK (LDL57_03195).
9) From the product of step 7: 6-(Hydroxymethyl)-7,8-dihydropterin => Dihydropteroate. 6-(Hydroxymethyl)-7,8-dihydropterin + 4-Aminobenzoate <=> Dihydropteroate + H2O (R03066, EC 2.5.1.15). Catalysed by dihydropteroate synthase: folP (LDL57_01345).
10) From the product of step 8: 6-Hydroxymethyl-7,8-dihydropterin diphosphate => Dihydropteroate. 6-Hydroxymethyl-7,8-dihydropterin diphosphate + 4-Aminobenzoate <=> Diphosphate + Dihydropteroate (R03067, EC 2.5.1.15). Catalysed by dihydropteroate synthase: folP.
11) Dihydropteroate => Dihydrofolate. ATP + Dihydropteroate + L-Glutamate <=> ADP + Orthophosphate + Dihydrofolate (R02237, EC 6.3.2.12, 6.3.2.17). Catalysed by dihydrofolate synthase / folylpolyglutamate synthase: folC (LDL57_04820).
12) Dihydrofolate <=> Tetrahydrofolate. Tetrahydrofolate + NAD+ <=> Dihydrofolate + NADH + H+ (R00936, EC 1.5.1.3). Catalysed by dihydrofolate reductase: folA (LDL57_03905). Alternatively: Tetrahydrofolate + NADP+ <=> Dihydrofolate + NADPH + H+ (R00939, EC 1.5.1.3). Catalysed by dihydrofolate reductase: folA.

PreQ1 biosynthesis, GTP => 7-Aminomethyl-7-deazaguanine (module M00988, complete in this genome)
1) GTP => Formamidopyrimidine nucleoside triphosphate. Reaction R00428 (folE), as in step 1 of module M00126.
2) Formamidopyrimidine nucleoside triphosphate => 2,5-Diaminopyrimidine nucleoside triphosphate. Reaction R05046 (folE), as in step 2 of module M00126.
3) 2,5-Diaminopyrimidine nucleoside triphosphate => 2,5-Diamino-6-(5'-triphosphoryl-3',4'-trihydroxy-2'-oxopentyl)-amino-4-oxopyrimidine. Reaction R05048 (folE), as in step 3 of module M00126.
4) 2,5-Diamino-6-(5'-triphosphoryl-3',4'-trihydroxy-2'-oxopentyl)-amino-4-oxopyrimidine => 7,8-Dihydroneopterin 3'-triphosphate. Reaction R04639 (folE), as in step 4 of module M00126.
5) 7,8-Dihydroneopterin 3'-triphosphate => 6-Carboxy-5,6,7,8-tetrahydropterin. 7,8-Dihydroneopterin 3'-triphosphate + H2O <=> 6-Carboxy-5,6,7,8-tetrahydropterin + Acetaldehyde + Triphosphate (R09959, EC 4.1.2.50). Catalysed by 6-pyruvoyltetrahydropterin/6-carboxytetrahydropterin synthase: queD (LDL57_03480).
6) 6-Carboxy-5,6,7,8-tetrahydropterin => 7-Carboxy-7-carbaguanine. 6-Carboxy-5,6,7,8-tetrahydropterin <=> 7-Carboxy-7-carbaguanine + Ammonia (R10002, EC 4.3.99.3). Catalysed by 7-carboxy-7-deazaguanine synthase: queE (LDL57_03485).
7) 7-Carboxy-7-carbaguanine => 7-Cyano-7-carbaguanine. 2 ATP + Ammonia + 7-Carboxy-7-carbaguanine <=> 2 AMP + 2 Diphosphate + 7-Cyano-7-carbaguanine (R09978, EC 6.3.4.20). Catalysed by 7-cyano-7-deazaguanine synthase: queC (LDL57_12650).
8) 7-Cyano-7-carbaguanine => 7-Aminomethyl-7-carbaguanine. 7-Aminomethyl-7-carbaguanine + 2 NADP+ <=> 7-Cyano-7-carbaguanine + 2 NADPH + 2 H+ (R07605, EC 1.7.1.13). Catalysed by 7-cyano-7-deazaguanine reductase: queF (LDL57_03705).

Molybdenum cofactor biosynthesis, GTP => molybdenum cofactor (module M00880, complete in this genome)
1) GTP => (8S)-3',8-Cyclo-7,8-dihydroguanosine 5'-triphosphate. GTP + S-Adenosyl-L-methionine + Reduced acceptor <=> (8S)-3',8-Cyclo-7,8-dihydroguanosine 5'-triphosphate + 5'-Deoxyadenosine + L-Methionine + Acceptor (R09394, EC 4.1.99.22). Catalysed by GTP 3',8-cyclase: moaA (LDL57_09460).
2) (8S)-3',8-Cyclo-7,8-dihydroguanosine 5'-triphosphate => Precursor Z. (8S)-3',8-Cyclo-7,8-dihydroguanosine 5'-triphosphate + H2O <=> Precursor Z + Diphosphate (R11372, EC 4.6.1.17). Catalysed by cyclic pyranopterin monophosphate synthase: moaC (LDL57_09455).
3) Precursor Z => Molybdopterin. Precursor Z + 2 Thiocarboxy-[sulfur-carrier protein] <=> Molybdopterin + 2 Sulfur-carrier protein (R09395, EC 2.8.1.12). Catalysed by molybdopterin synthase catalytic subunit: moaE (LDL57_09445).
4) Molybdopterin => Adenylated molybdopterin. ATP + Molybdopterin <=> Diphosphate + Adenylated molybdopterin (R09726, EC 2.7.7.75). Catalysed by molybdopterin adenylyltransferase: mog (LDL57_12970).
5) Adenylated molybdopterin => Molybdoenzyme molybdenum cofactor. Adenylated molybdopterin + Molybdate <=> Molybdoenzyme molybdenum cofactor + AMP + H2O (R09735, EC 2.10.1.1). Catalysed by molybdopterin molybdotransferase: moeA (LDL57_09365).

Further reactions
* GTP => 2,5-Diamino-6-(5-phospho-D-ribosylamino)pyrimidin-4(3H)-one. GTP + 4 H2O <=> Formate + 2,5-Diamino-6-(5-phospho-D-ribosylamino)pyrimidin-4(3H)-one + 2 Orthophosphate (R00425, EC 3.5.4.25). Catalysed by GTP cyclohydrolase II: ribA (LDL57_07790).
* 7,8-Dihydroneopterin 3'-triphosphate => 6-Pyruvoyltetrahydropterin. 7,8-Dihydroneopterin 3'-triphosphate <=> 6-Pyruvoyltetrahydropterin + Triphosphate (R04286, EC 4.2.3.12). Catalysed by 6-pyruvoyltetrahydropterin/6-carboxytetrahydropterin synthase: queD.
* 7,8-Dihydroneopterin => 7,8-Dihydroxanthopterin. 7,8-Dihydroneopterin + Oxygen <=> 7,8-Dihydroxanthopterin + Formate + Glycolaldehyde (R11037, EC 1.13.11.81). Catalysed by 7,8-dihydroneopterin aldolase/epimerase/oxygenase: folB.
* 7,8-Dihydroneopterin <=> 7,8-Dihydromonapterin (R11073, EC 5.1.99.8). Catalysed by 7,8-dihydroneopterin aldolase/epimerase/oxygenase: folB.
* Dihydrofolate <=> Folate. Dihydrofolate + NAD+ <=> Folate + NADH + H+ (R02235, EC 1.5.1.3). Catalysed by dihydrofolate reductase: folA.
* Folate => Tetrahydrofolate. Tetrahydrofolate + 2 NAD+ <=> Folate + 2 NADH + 2 H+ (R00937, EC 1.5.1.3). Catalysed by dihydrofolate reductase: folA.
* Tetrahydrofolate <=> THF-L-glutamate. ATP + Tetrahydrofolate + L-Glutamate <=> ADP + Orthophosphate + THF-L-glutamate (R00942, EC 6.3.2.17). Catalysed by dihydrofolate synthase / folylpolyglutamate synthase: folC.
* Folate => Tetrahydrofolate. Tetrahydrofolate + 2 NADP+ <=> Folate + 2 NADPH + 2 H+ (R00940, EC 1.5.1.3). Catalysed by dihydrofolate reductase: folA.
* Dihydrofolate <=> Folate. Dihydrofolate + NADP+ <=> Folate + NADPH + H+ (R02236, EC 1.5.1.3). Catalysed by dihydrofolate reductase: folA.
* 7,8-Dihydrobiopterin => Tetrahydrobiopterin. Tetrahydrobiopterin + NADP+ <=> 7,8-Dihydrobiopterin + NADPH + H+ (R11765, EC 1.5.1.3). Catalysed by dihydrofolate reductase: folA.
* Molybdoenzyme molybdenum cofactor => Guanylyl molybdenum cofactor. Molybdoenzyme molybdenum cofactor + GTP <=> Guanylyl molybdenum cofactor + Diphosphate (R11581, EC 2.7.7.77). Catalysed by molybdenum cofactor guanylyltransferase: mobA (LDL57_14955).
* Molybdoenzyme molybdenum cofactor => Cytidylyl molybdenum cofactor. Molybdoenzyme molybdenum cofactor + CTP <=> Cytidylyl molybdenum cofactor + Diphosphate (R11582, EC 2.7.7.76). Catalysed by molybdenum cofactor cytidylyltransferase: LDL57_01760.
* Chorismate => 4-Amino-4-deoxychorismate. Chorismate + L-Glutamine <=> 4-Amino-4-deoxychorismate + L-Glutamate (R01716, EC 2.6.1.85). Catalysed by para-aminobenzoate synthetase component II: LDL57_14885; para-aminobenzoate synthetase component I: pabB (LDL57_09020).
* 4-Amino-4-deoxychorismate => 4-Aminobenzoate. 4-Amino-4-deoxychorismate <=> 4-Aminobenzoate + Pyruvate (R05553, EC 4.1.3.38). Catalysed by 4-amino-4-deoxychorismate lyase: pabC (LDL57_05965).
* THF-polyglutamate <=> THF-polyglutamate. ATP + THF-polyglutamate(n) + L-Glutamate <=> ADP + Orthophosphate + THF-polyglutamate(n+1) (R04241, EC 6.3.2.17). Catalysed by dihydrofolate synthase / folylpolyglutamate synthase: folC.

Modules complete in this genome
* Tetrahydrofolate biosynthesis, GTP => THF (M00126)
* Molybdenum cofactor biosynthesis, GTP => molybdenum cofactor (M00880)
* PreQ1 biosynthesis, GTP => 7-Aminomethyl-7-deazaguanine (M00988)
